A KEGG organism pathway
Organism: Anastrepha ludens (Mexican fruit fly) (Eukaryotes > Animals > Insects > Diptera)
The steps and any description are KEGG's general ones. This genome's genes are matched to them by orthology.

## Genes
* pyd (128867065): uncharacterized protein LOC128867065 isoform X1 [K05701]
* shot (128868683): microtubule-actin cross-linking factor 1 isoform X1 [K10382]
* LanA (128862099): laminin subunit alpha [K06240]
* Col4a1 (128862793): collagen alpha-1(IV) chain [K06237]
* vkg (128865404): collagen alpha-5(IV) chain [K06237]
* Liprin-gamma (128866371): kazrin isoform X1 [K28344]
* 128864142: annulin isoform X1 [K05619; EC 2.3.2.13]
* 128857483: elongation of very long chain fatty acids protein F-like [K10249; EC 2.3.1.199]
* 128861584: elongation of very long chain fatty acids protein F-like [K10249; EC 2.3.1.199]
* 128861848: elongation of very long chain fatty acids protein 4-like [K10249; EC 2.3.1.199]
* 128867452: elongation of very long chain fatty acids protein 7-like [K10249; EC 2.3.1.199]
* 128862112: long-chain fatty acid transport protein 4-like [K08745; EC 6.2.1.-]
* 128864224: long-chain fatty acid transport protein 4-like isoform X1 [K08745; EC 6.2.1.-]
* 128865068: long-chain fatty acid transport protein 4-like [K08745; EC 6.2.1.-]
* Fatp3 (128866483): long-chain fatty acid transport protein 4 [K08745; EC 6.2.1.-]
* lace (128863425): serine palmitoyltransferase 2 [K00654; EC 2.3.1.50]
* Spt-I (128867964): serine palmitoyltransferase 1 [K00654; EC 2.3.1.50]
* Kdsr (128856727): 3-ketodihydrosphingosine reductase [K04708; EC 1.1.1.102]
* 128869478: ceramide glucosyltransferase-B-like [K00720; EC 2.4.1.80]
* 128869488: ceramide glucosyltransferase-B-like [K00720; EC 2.4.1.80]
* 128870458: ceramide glucosyltransferase-like isoform X1 [K00720; EC 2.4.1.80]
* 128858307: lysosomal acid glucosylceramidase-like [K01201; EC 3.2.1.45]
* 128871970: lysosomal acid glucosylceramidase-like [K01201; EC 3.2.1.45]
* 128871972: lysosomal acid glucosylceramidase-like [K01201; EC 3.2.1.45]
* 128863104: non-lysosomal glucosylceramidase isoform X1 [K17108; EC 3.2.1.45]
* mts (128865120): serine/threonine-protein phosphatase PP2A [K04382; EC 3.1.3.16]
* Pp2A-29B (128862932): serine/threonine-protein phosphatase PP2A 65 kDa regulatory subunit isoform X1 [K03456]
* tws (128855358): protein phosphatase PP2A 55 kDa regulatory subunit isoform X1 [K04354]
* 128855243: serine/threonine-protein phosphatase 2A regulatory subunit B'' subunit gamma-like isoform X1 [K11583]
* 128866127: uncharacterized protein LOC128866127 [K11583]
* wdb (128855509): serine/threonine-protein phosphatase 2A 56 kDa regulatory subunit epsilon isoform [K11584]
* wrd (128863865): uncharacterized protein LOC128863865 isoform X1 [K11584]
* Fur2 (128857892): furin-like protease 2 isoform X1 [K01349; EC 3.4.21.75]
* Fur1 (128869446): furin-like protease 1, isoforms 1/1-X/2 [K01349; EC 3.4.21.75]
* 128857295: bleomycin hydrolase [K01372; EC 3.4.22.40]

Name of this pathway: Cornified envelope formation - Anastrepha ludens (Mexican fruit fly)
KEGG pathway alud04382
Class: Organismal Systems > Development and regeneration
